EMBL GEMs Saccharothrix syringae NRRL B 16468: Transport, Outer Membrane Porin
Organism: Saccharothrix syringae NRRL B 16468
60 reactions and 1 gene.
The model file names no subsystems; reactions are grouped by the subsystem or pathway that their identifiers have in BiGG, VMH, KEGG or MetaCyc, so a group may be only a fragment of its pathway.

1. 23cAMP transport via diffusion (extracellular to periplasm)
   2',3'-Cyclic AMP [extracellular space] ⇌ 2',3'-Cyclic AMP [periplasm]

2. 23cCMP transport via diffusion (extracellular to periplasm)
   2',3'-Cyclic CMP [extracellular space] ⇌ 2',3'-Cyclic CMP [periplasm]

3. 23cGMP transport via diffusion (extracellular to periplasm)
   2',3'-Cyclic GMP [extracellular space] ⇌ 2',3'-Cyclic GMP [periplasm]

4. 23cUMP transport via diffusion (extracellular to periplasm)
   2',3'-Cyclic UMP [extracellular space] ⇌ 2',3'-Cyclic UMP [periplasm]

5. 3 hydroxyphenylacetic acid transport via diffusion extracellular to periplasm
   3 Hydroxyphenylacetic acid [extracellular space] ⇌ 3 Hydroxyphenylacetic acid [periplasm]
   Genes: WP_033432865.1

6. N-Acetyl-D-glucosamine transport via diffusion (extracellular to periplasm)
   N-Acetyl-D-glucosamine [extracellular space] ⇌ N-Acetyl-D-glucosamine [periplasm]

7. Alpha-ketoglutarate transport via diffusion (extracellular to periplasm)
   2-Oxoglutarate [extracellular space] ⇌ 2-Oxoglutarate [periplasm]

8. AMP transport via diffusion (extracellular to periplasm)
   AMP [extracellular space] ⇌ AMP [periplasm]

9. GlcNAc-anhMurNAc transport via diffusion (extracellular to periplasm)
   N-Acetyl-D-glucosamine(anhydrous)N-Acetylmuramic acid [extracellular space] ⇌ N-Acetyl-D-glucosamine(anhydrous)N-Acetylmuramic acid [periplasm]

10. L-arabinose transport via diffusion (extracellular to periplasm)
   L-Arabinose [extracellular space] ⇌ L-Arabinose [periplasm]

11. Arbutin transport via diffusion (extracellular to periplasm)
   Arbutin [extracellular space] → Arbutin [periplasm]

12. L-aspartate transport via diffusion (extracellular to periplasm)
   L-Aspartate [extracellular space] ⇌ L-Aspartate [periplasm]

13. Butanesulfonate transport via diffusion (extracellular to periplasm)
   Butanesulfonate [extracellular space] ⇌ Butanesulfonate [periplasm]

14. Chitobiose transport via diffusion (extracellular to periplasm)
   N,N'-diacetylchitobiose [extracellular space] ⇌ N,N'-diacetylchitobiose [periplasm]

15. Cellobiose transport transport via diffusion extracellular to periplasm
   Cellobiose [extracellular space] ⇌ Cellobiose [periplasm]
   Genes: WP_033432865.1

16. Cellobiose transport via permease
   Cellobiose [periplasm] → Cellobiose [cytosol]

17. CMP transport via diffusion (extracellular to periplasm)
   CMP [extracellular space] ⇌ CMP [periplasm]

18. Cobalt (Co+2) transport via diffusion (extracellular to periplasm)
   Co2+ [extracellular space] ⇌ Co2+ [periplasm]

19. D-Alanine transport via diffusion (extracellular to periplasm)
   D-Alanine [extracellular space] ⇌ D-Alanine [periplasm]

20. DAMP transport via diffusion (extracellular to periplasm)
   DAMP [extracellular space] ⇌ DAMP [periplasm]

21. D-arabinose transport via diffusion (extracellular to periplasm)
   D Arabinose [extracellular space] ⇌ D Arabinose [periplasm]
   Genes: WP_033432865.1

22. Decanoate transport via diffusion (extracellular to periplasm)
   Decanoate (n-C10:0) [extracellular space] ⇌ Decanoate (n-C10:0) [periplasm]

23. DCMP transport via diffusion (extracellular to periplasm)
   DCMP [extracellular space] ⇌ DCMP [periplasm]

24. DGMP transport via diffusion (extracellular to periplasm)
   DGMP [extracellular space] ⇌ DGMP [periplasm]

25. Deoxyguanosine transport via diffusion (extracellular to periplasm)
   Deoxyguanosine [extracellular space] ⇌ Deoxyguanosine [periplasm]

26. DTMP transport via diffusion (extracellular to periplasm)
   DTMP [extracellular space] ⇌ DTMP [periplasm]

27. Ethanesulfonate transport via diffusion (extracellular to periplasm)
   Ethanesulfonate [extracellular space] ⇌ Ethanesulfonate [periplasm]

28. Iron (II) transport via diffusion (extracellular to periplasm)
   Fe2+ [extracellular space] ⇌ Fe2+ [periplasm]

29. D-fructose transport via diffusion (extracellular to periplasm)
   D-Fructose [extracellular space] ⇌ D-Fructose [periplasm]

30. Fumarate transport via diffusion (extracellular to periplasm)
   Fumarate [extracellular space] ⇌ Fumarate [periplasm]

31. Glycero-3-phosphoethanolamine transport via diffusion (extracellular to periplasm)
   Sn-Glycero-3-phosphoethanolamine [extracellular space] ⇌ Sn-Glycero-3-phosphoethanolamine [periplasm]

32. L-glutamate transport via diffusion (extracellular to periplasm)
   L-Glutamate [extracellular space] ⇌ L-Glutamate [periplasm]

33. GMP transport via diffusion (extracellular to periplasm)
   GMP [extracellular space] ⇌ GMP [periplasm]

34. Guanosine transport via diffusion (extracellular to periplasm)
   Guanosine [extracellular space] ⇌ Guanosine [periplasm]

35. H2O transport via diffusion (extracellular to periplasm)
   H2O [extracellular space] ⇌ H2O [periplasm]
   Genes: none (spontaneous)

36. 3-hydroxycinnamic acid transport via diffusion (extracellular to periplasm)
   3-hydroxycinnamic acid [extracellular space] ⇌ 3-hydroxycinnamic acid [periplasm]

37. 3-(3-hydroxyphenyl)propionate transport via diffusion (extracellular to periplasm)
   3-(3-hydroxy-phenyl)propionate [extracellular space] ⇌ 3-(3-hydroxy-phenyl)propionate [periplasm]

38. IMP transport via diffusion (extracellular to periplasm)
   IMP [extracellular space] ⇌ IMP [periplasm]

39. Inositol transport via diffusion (extracellular to periplasm)
   Myo-Inositol [extracellular space] ⇌ Myo-Inositol [periplasm]

40. Isethionate transport via diffusion (extracellular to periplasm)
   Isethionic acid [extracellular space] ⇌ Isethionic acid [periplasm]

41. Malate transport via diffusion (extracellular to periplasm)
   L-Malate [extracellular space] ⇌ L-Malate [periplasm]

42. Magnesium (Mg+2) transport via diffusion (extracellular to periplasm)
   Magnesium [extracellular space] ⇌ Magnesium [periplasm]

43. Ammonia transport via diffusion (extracellular to periplasm)
   Ammonium [extracellular space] ⇌ Ammonium [periplasm]
   Genes: none (spontaneous)

44. Oxaloacetate transport via diffusion extracellular to periplasm, EC 5.3.2.2
   Oxaloacetate [extracellular space] ⇌ Oxaloacetate [periplasm]

45. Octanoate transport via diffusion (extracellular to periplasm)
   Octanoate (n-C8:0) [extracellular space] ⇌ Octanoate (n-C8:0) [periplasm]

46. Orotate transport via diffusion (extracellular to periplasm)
   Orotate [extracellular space] ⇌ Orotate [periplasm]

47. L-Prolinylglycine transport via diffusion (extracellular to periplasm)
   L-Prolinylglycine [extracellular space] ⇌ L-Prolinylglycine [periplasm]

48. Putrescine transport via diffusion (extracellular to periplasm)
   Putrescine [extracellular space] ⇌ Putrescine [periplasm]

49. Raffinose transport transport via diffusion extracellular to periplasm
   Raffinose [extracellular space] ⇌ Raffinose [periplasm]
   Genes: WP_033432865.1

50. Ribose transport via diffusion (extracellular to periplasm)
   D-Ribose [extracellular space] ⇌ D-Ribose [periplasm]

51. Salicin transport transport via diffusion extracellular to periplasm
   Salicin [extracellular space] ⇌ Salicin [periplasm]
   Genes: WP_033432865.1

52. Shikimate transport via diffusion (extracellular to periplasm)
   Shikimate [extracellular space] ⇌ Shikimate [periplasm]

53. Succinate transport via diffusion (extracellular to periplasm)
   Succinate [extracellular space] ⇌ Succinate [periplasm]

54. Sulfoaceate transport via diffusion (extracellular to periplasm)
   Sulfoacetate [extracellular space] ⇌ Sulfoacetate [periplasm]

55. D-tartrate transport via diffusion (extracellular to periplasm)
   D-tartrate [extracellular space] ⇌ D-tartrate [periplasm]

56. UMP transport via diffusion (extracellular to periplasm)
   UMP [extracellular space] ⇌ UMP [periplasm]

57. Uracil transport via diffusion (extracellular to periplasm)
   Uracil [extracellular space] ⇌ Uracil [periplasm]

58. L-valine transport via diffusion (extracellular to periplasm)
   L-Valine [extracellular space] ⇌ L-Valine [periplasm]

59. XMP transport via diffusion (extracellular to periplasm)
   Xanthosine 5'-phosphate [extracellular space] ⇌ Xanthosine 5'-phosphate [periplasm]

60. Xanthosine transport via diffusion (extracellular to periplasm)
   Xanthosine [extracellular space] ⇌ Xanthosine [periplasm]